L-isoleucine biosynthesis in Clostridium lentum

Class: Amino-acid biosynthesis. Proteins placed by automatic annotation (unreviewed entries).

Sub-pathway: 2-oxobutanoate from L-threonine
Step 1 of 1: threonine ammonia-lyase (EC 4.3.1.19). Genes: H8R92_09955 (A0A8I0DPQ1)
  L-threonine = 2-oxobutanoate + NH4(+) [RHEA:22108]

Sub-pathway: L-isoleucine from 2-oxobutanoate
Step 1 of 4: acetolactate synthase (EC 2.2.1.6). Genes: H8R92_10605 (A0A8I0AEE2), ilvB (H8R92_10600, A0A8I0AF55), ilvB (H8R92_06280, A0A8I0DN52)
  2 pyruvate + H(+) = (2S)-2-acetolactate + CO2 [RHEA:25249]
Step 2 of 4: ketol-acid reductoisomerase (NADP(+)) (EC 1.1.1.86); ketol-acid reductoisomerase [NAD(P)(+)] (EC 1.1.1.383). Genes: ilvC (H8R92_06275, A0A8I0DLD1)
  (2R)-2,3-dihydroxy-3-methylbutanoate + NADP(+) = (2S)-2-acetolactate + NADPH + H(+) [RHEA:22068]
  (2R,3R)-2,3-dihydroxy-3-methylpentanoate + NADP(+) = (S)-2-ethyl-2-hydroxy-3-oxobutanoate + NADPH + H(+) [RHEA:13493]
Step 3 of 4: dihydroxy-acid dehydratase (EC 4.2.1.9). Genes: ilvD (H8R92_06285, A0A8I0DND4)
  (2R)-2,3-dihydroxy-3-methylbutanoate = 3-methyl-2-oxobutanoate + H2O [RHEA:24809]
  (2R,3R)-2,3-dihydroxy-3-methylpentanoate = (S)-3-methyl-2-oxopentanoate + H2O [RHEA:27694]
Step 4 of 4: branched-chain-amino-acid transaminase (EC 2.6.1.42). Genes: H8R92_01775 (A0A8I0A4D3)
  L-valine + 2-oxoglutarate = 3-methyl-2-oxobutanoate + L-glutamate [RHEA:24813]
  L-leucine + 2-oxoglutarate = 4-methyl-2-oxopentanoate + L-glutamate [RHEA:18321]
  L-isoleucine + 2-oxoglutarate = (S)-3-methyl-2-oxopentanoate + L-glutamate [RHEA:24801]
